Pathway: Two-component system - Neisseria bacilliformis
KEGG pathway nbc02020
Organism: Neisseria bacilliformis (Prokaryotes > Bacteria > Betaproteobacteria > Neisseria)
Derived from the reference map by orthology, which does not show that the pathway is active here.
Class: Environmental Information Processing > Signal transduction

[Interactions and regulation (reference wiring, genes placed by orthology)]
Nitrate/Nitrite is linked to H3L91_07860 [narX] (relation type not given).
H3L91_07860 [narX] activates H3L91_07865 [narL] by phosphorylation.
H3L91_07865 [narL] induces expression of H3L91_06880 [narG], narH, narJ and narI.
L-Noradrenaline/L-Adrenaline activates H3L91_02840 [qseC].
H3L91_02840 [qseC] activates H3L91_07745 [qseB] by phosphorylation.
glnD activates H3L91_05200 [glnB].
Nitrogen is linked to H3L91_03080 [ntrY] (relation type not given).
H3L91_03080 [ntrY] activates H3L91_03075 [ntrX] by phosphorylation.
H3L91_03075 [ntrX] induces expression of H3L91_11995 [nifA].
H3L91_10870 [pilS] activates the complex of H3L91_10865 [pilR] + rpoN by phosphorylation.
The complex of H3L91_10865 [pilR] + rpoN induces expression of H3L91_00080 [pilA] group (H3L91_00080 [pilA], H3L91_00085 [pilA], H3L91_00090 [pilA], H3L91_01040 [pilA]).
L-Noradrenaline/L-Adrenaline is linked to H3L91_02840 [qseC] (relation type not given).
H3L91_02955 [cheA] activates H3L91_02950 [cheY] by phosphorylation.
H3L91_05105 [algZ] activates H3L91_04970 [algR] by phosphorylation.

[Genes]
H3L91_02010: DegQ family serine endoprotease [K04771; EC 3.4.21.107]
H3L91_02840: two-component sensor histidine kinase [K07645; EC 2.7.13.3]
H3L91_07745: winged helix-turn-helix domain-containing protein [K07666]
dnaA (H3L91_00010): chromosomal replication initiator protein DnaA [K02313]
H3L91_01485: FepA family TonB-dependent siderophore receptor [K19611]
H3L91_04100: NAD-dependent malic enzyme [K00027; EC 1.1.1.38]
H3L91_05105: histidine kinase [K08082; EC 2.7.13.3]
H3L91_04970: response regulator transcription factor [K08083]
H3L91_07860: type IV pili methyl-accepting chemotaxis transducer N-terminal domain-containing protein [K07673; EC 2.7.13.3]
H3L91_07865: response regulator transcription factor [K07684]
H3L91_06880: nitrate reductase subunit alpha [K00370; EC 1.7.5.1, 1.7.99.-]
narH (H3L91_06870): nitrate reductase subunit beta [K00371; EC 1.7.5.1, 1.7.99.-]
narI (H3L91_06860): respiratory nitrate reductase subunit gamma [K00374; EC 1.7.5.1, 1.7.99.-]
narJ (H3L91_06865): nitrate reductase molybdenum cofactor assembly chaperone [K00373]
glnD (H3L91_11575): [protein-PII] uridylyltransferase [K00990; EC 2.7.7.59]
H3L91_05200: P-II family nitrogen regulator [K04751]
glnA (H3L91_09820): type I glutamate--ammonia ligase [K01915; EC 6.3.1.2]
H3L91_03080: PAS domain-containing sensor histidine kinase [K13598; EC 2.7.13.3]
H3L91_03075: sigma-54-dependent Fis family transcriptional regulator [K13599]
H3L91_11995: sigma-54-dependent Fis family transcriptional regulator [K02584]
H3L91_10870: HAMP domain-containing histidine kinase [K02668; EC 2.7.13.3]
H3L91_10865: sigma-54-dependent Fis family transcriptional regulator [K02667]
rpoN (H3L91_11485): RNA polymerase factor sigma-54 [K03092]
H3L91_00080: pilin [K02650]
H3L91_00085: prepilin-type N-terminal cleavage/methylation domain-containing protein [K02650]
H3L91_00090: pilin [K02650]
H3L91_01040: prepilin-type N-terminal cleavage/methylation domain-containing protein [K02650]
H3L91_02955: chemotaxis protein CheA [K03407; EC 2.7.13.3]
H3L91_02950: response regulator [K03413]
petA (H3L91_01570): ubiquinol-cytochrome c reductase iron-sulfur subunit [K00411; EC 7.1.1.8]
H3L91_01565: cytochrome bc complex cytochrome b subunit [K00412]
H3L91_01560: cytochrome c1 [K00413]
ccoN (H3L91_02170): cytochrome-c oxidase, cbb3-type subunit I [K00404; EC 7.1.1.9]
ccoO (H3L91_02175): cytochrome-c oxidase, cbb3-type subunit II [K00405]
H3L91_02180: CcoQ/FixQ family Cbb3-type cytochrome c oxidase assembly chaperone [K00407]
ccoP (H3L91_02185): cytochrome-c oxidase, cbb3-type subunit III [K00406]
H3L91_11630: polysaccharide export protein [K01991]
H3L91_07535: low molecular weight phosphotyrosine protein phosphatase [K25307; EC 3.1.3.48]
